Adenosylcobalamin biosynthesis in Enterobacter genomosp. O

Class: Cofactor biosynthesis. Proteins placed by automatic annotation (unreviewed entries).

Sub-pathway: adenosylcobalamin from cob(II)yrinate a,c-diamide
Step 2 of 7: corrinoid adenosyltransferase (EC 2.5.1.17). Genes: AWI28_05530 (A0A0X4EX46)
  2 cob(II)yrinate a,c diamide + reduced [electron-transfer flavoprotein] + 2 ATP = 2 adenosylcob(III)yrinate a,c-diamide + 2 triphosphate + oxidized [electron-transfer flavoprotein] + 3 H(+) [RHEA:11528]
  2 cob(II)alamin + reduced [electron-transfer flavoprotein] + 2 ATP = 2 adenosylcob(III)alamin + 2 triphosphate + oxidized [electron-transfer flavoprotein] + 3 H(+) [RHEA:28671]

Sub-pathway: precorrin-2 from uroporphyrinogen III
Step 1 of 1: uroporphyrinogen-III C-methyltransferase (EC 2.1.1.107); precorrin-2 dehydrogenase (EC 1.3.1.76); sirohydrochlorin ferrochelatase (EC 4.99.1.4). Genes: cysG (AWI28_00755, A0A0X4EM43), cysG (AWI28_15555, A0A0X4EQ62)
  uroporphyrinogen III + 2 S-adenosyl-L-methionine = precorrin-2 + 2 S-adenosyl-L-homocysteine + H(+) [RHEA:32459]
  precorrin-2 + NAD(+) = sirohydrochlorin + NADH + 2 H(+) [RHEA:15613]
  siroheme + 2 H(+) = sirohydrochlorin + Fe(2+) [RHEA:24360]
